5-phospho-alpha-D-ribose 1-diphosphate biosynthesis in Brenneria corticis

Class: Metabolic intermediate biosynthesis. Proteins placed by automatic annotation (unreviewed entries).

Sub-pathway: 5-phospho-alpha-D-ribose 1-diphosphate from D-ribose 5-phosphate (route I)
Step 1 of 1: ribose-phosphate diphosphokinase (EC 2.7.6.1). Genes: prs (DDT56_23870, A0A2U1TJF0)
  D-ribose 5-phosphate + ATP = 5-phospho-alpha-D-ribose 1-diphosphate + AMP + H(+) [RHEA:15609]

Sub-pathway: 5-phospho-alpha-D-ribose 1-diphosphate from D-ribose 5-phosphate (route II)
Step 3 of 3: ribose 1,5-bisphosphate phosphokinase (EC 2.7.4.23). Genes: phnN (DDT56_14070, A0A2U1TXD3)
  alpha-D-ribose 1,5-bisphosphate + ATP = 5-phospho-alpha-D-ribose 1-diphosphate + ADP [RHEA:20109]

Not placed at a step:
Member: phosphopentomutase (EC 5.4.2.7). Genes: deoB (DDT56_05985, A0A2U1U812)
  2-deoxy-alpha-D-ribose 1-phosphate = 2-deoxy-D-ribose 5-phosphate [RHEA:27658]
  alpha-D-ribose 1-phosphate = D-ribose 5-phosphate [RHEA:18793]
